Organism: Cryobacterium luteum. Proteins placed by automatic annotation (unreviewed entries).

Member: glucose-1-phosphate adenylyltransferase (EC 2.7.7.27). Genes: glgC (E3O10_05905, A0A5F0D832)
  alpha-D-glucose 1-phosphate + ATP + H(+) = ADP-alpha-D-glucose + diphosphate [RHEA:12120]
Member: maltokinase (EC 2.7.1.175). Genes: E3O10_04920 (A0A5F0D9T6)
  D-maltose + ATP = alpha-maltose 1-phosphate + ADP + H(+) [RHEA:31915]
Other members. Genes: glgB (E3O10_14790, A0A1H8EU17)

Pathway: glycogen biosynthesis (glycan biosynthesis) in Cryobacterium luteum.
